Organism: Citrus clementina
Source: MapMan bin assignment (PLAZA 5.0)

Genes assigned to this bin (1):
- LOC18044352 (DNA topoisomerase 2)

MapMan bin: Cell cycle organisation > DNA replication > preinitiation > DNA topoisomerase (TOP2)
Identifier: 13.2.1.6
Parent bin: Cell cycle organisation > DNA replication > preinitiation
